Organism: Homo sapiens
Evidence: text mining, prediction, high-throughput screens or automatic expansion of pathway diagrams; not curated as such by hand

Text-mined or predicted regulation:
1. Transcription factors without a cited paper, each regulates transcription of [this gene product]: CEBPA, CTCF, E2F1, GATA2, GATA3, STAT1, TFAP2C [PAZAR, DoRothEA confidence D]; FOXA1, HNF4A [ARACNe-GTEx, PAZAR, DoRothEA confidence D]

Target: SOWAHB
Identifier: A6NEL2
Protein name: Ankyrin repeat domain-containing protein SOWAHB